Pathway: Nitrogen metabolism - Pseudomonas silvicola
KEGG pathway psiv00910
Organism: Pseudomonas silvicola (Prokaryotes > Bacteria > other Gammaproteobacteria > Pseudomonas)
Projected from a reference pathway through KEGG orthologs, so not all of it need apply to this organism.
Only part of this genome's gene assignments is listed here.
Class: Metabolism > Energy metabolism

The biological process of the nitrogen cycle is a complex interplay among different microorganisms catalyzing different reactions, where nitrogen is found in various oxidation states ranging from +5 in nitrate to -3 in ammonia. The core nitrogen cycle involves four reduction pathways and two oxidation pathways. Nitrogen fixation is the process of reducing atmospheric molecular nitrogen to ammonia, a biologically useful reduced form incorporated into amino acids and other vital compounds. The ability of fixing atmospheric nitrogen by the nitrogenase enzyme complex is present in restricted prokaryotes (diazotrophs). The other reduction pathways are assimilatory nitrate reduction and dissimilatory nitrate reduction both for conversion to ammonia, and denitrification. Denitrification is a respiration in which nitrate or nitrite is reduced as a terminal electron acceptor under low oxygen or anoxic conditions, producing gaseous nitrogen compounds (N2, NO and N2O) to the atmosphere. The two oxidation pathways are nitrification and anaerobic ammonium oxidation (anammox). Nitrification is the oxidation of ammonia (NH3) with oxygen into nitrite followed by the oxidation of nitrite into nitrate. The first step is performed by ammonia-oxidizing microorganisms (e.g., Nitrosomonas and Nitrosococcus) and the second step by nitrite-oxidizing microorganisms (e.g., Nitrobacter). Anammox is a biochemical process of oxidizing ammonium (NH4+) into dinitrogen gas (N2) using nitrite as an electron acceptor. It occurs in the anammoxosome, a membrane bound compartment inside the cytoplasm, of anammox bacteria (e.g., Planctomycetes).

Reactions:
Ammonia => L-Glutamine. ATP + L-Glutamate + Ammonia <=> ADP + Orthophosphate + L-Glutamine (R00253, EC 6.3.1.2). Catalysed by glutamine synthetase: LZ023_32075.
L-Glutamate <=> Ammonia. L-Glutamate + NAD+ + H2O <=> 2-Oxoglutarate + Ammonia + NADH + H+ (R00243, EC 1.4.1.2). Catalysed by glutamate dehydrogenase: LZ023_13660.
L-Glutamate <=> Ammonia. L-Glutamate + NADP+ + H2O <=> 2-Oxoglutarate + Ammonia + NADPH + H+ (R00248, EC 1.4.1.13). Catalysed by glutamate synthase (NADPH) large chain: gltB (LZ023_01990).
L-Glutamine => L-Glutamate. 2 L-Glutamate + NADP+ <=> L-Glutamine + 2-Oxoglutarate + NADPH + H+ (R00114, EC 1.4.1.13). Catalysed by glutamate synthase (NADPH) large chain: gltB.
HCO3- + Cyanate => Carbamate. Cyanate + H+ + HCO3- <=> CO2 + Carbamate (R03546, EC 4.2.1.104). Catalysed by cyanate lyase: cynS (LZ023_28180).
Nitrile => Ammonia. Nitrile + 2 H2O <=> Carboxylate + Ammonia (R00540, EC 3.5.5.1). Catalysed by nitrilase: LZ023_20095.
